FGFR1 ligand binding and activation

Organism: Caenorhabditis elegans
Source: Reactome R-CEL-190242; GO: fibroblast growth factor receptor signaling pathway (GO:0008543)

Inferred computationally, by protein orthology, from the curated human pathway; names of forms and residue numbers follow that pathway's proteins.

Part of: Signaling by FGFR1
Child pathways:
- FGFR1b ligand binding and activation
- FGFR1c ligand binding and activation

References, PMID: 12791257, 16045455, 12141425, 16597617

Genes (sub-pathways included) (4): egl-15, egl-17, kal-1, let-756